Gluconeogenesis in Alsobacter soli

Class: Carbohydrate biosynthesis. Proteins placed by automatic annotation (unreviewed entries).

Member: pyruvate, water dikinase (EC 2.7.9.2). Genes: SLNSH_06430 (A0A2T1HWM6)
  pyruvate + ATP + H2O = phosphoenolpyruvate + AMP + phosphate + 2 H(+) [RHEA:11364]
Member: glucose-6-phosphate isomerase (EC 5.3.1.9). Genes: pgi (SLNSH_05130, A0A2T1HX45)
  alpha-D-glucose 6-phosphate = beta-D-fructose 6-phosphate [RHEA:11816]
Member: triose-phosphate isomerase (EC 5.3.1.1). Genes: tpiA (SLNSH_06950, A0A2T1HVS1)
  D-glyceraldehyde 3-phosphate = dihydroxyacetone phosphate [RHEA:18585]
Member: phosphoenolpyruvate carboxykinase (ATP) (EC 4.1.1.49). Genes: pckA (SLNSH_19475, A0A2T1HNZ6)
  oxaloacetate + ATP = phosphoenolpyruvate + ADP + CO2 [RHEA:18617]
